Organism: Agrocybe pediades. Proteins placed by automatic annotation (unreviewed entries).

Sub-pathway: myo-inositol from D-glucose 6-phosphate
Step 1 of 2: inositol-3-phosphate synthase (EC 5.5.1.4). Genes: D9613_001130 (A0A8H4R1P5)
  D-glucose 6-phosphate = 1D-myo-inositol 3-phosphate [RHEA:10716]
Step 2 of 2: inositol-phosphate phosphatase (EC 3.1.3.25). Genes: D9613_002267 (A0A8H4VUT2)
  a myo-inositol phosphate + H2O = myo-inositol + phosphate [RHEA:24056]

Pathway: myo-inositol biosynthesis (polyol metabolism) in Agrocybe pediades.
